Cobalamine/B12 biosynthesis in Komagataeibacter xylinus E25

Genome GCF_000550765.1 (Alphaproteobacteria); 20 of 24 orthologous groups present.

- CysG, Uroporphyrinogen-III C-methyltransferase (COG0007; EC 2.1.1.107): H845_RS01440 (WP_025437367.1, 465 aa)
  uroporphyrinogen III + 2 S-adenosyl-L-methionine = precorrin-2 + 2 S-adenosyl-L-homocysteine + H(+)
- CobF, Precorrin-2 methylase (COG2243; EC 2.1.1.130): H845_RS14540 (WP_025439721.1, 245 aa)
  precorrin-2 + S-adenosyl-L-methionine = precorrin-3A + S-adenosyl-L-homocysteine + H(+)
- CobJ, Precorrin-3B methylase (COG1010; EC 2.1.1.131): H845_RS14545 (WP_025439722.1, 257 aa)
  precorrin-3B + S-adenosyl-L-methionine = precorrin-4 + S-adenosyl-L-homocysteine + 3 H(+)
- CobM, Precorrin-4 methylase (COG2875; EC 2.1.1.133;EC 2.1.1.271): H845_RS14565 (WP_025439726.1, 250 aa)
  precorrin-4 + S-adenosyl-L-methionine = precorrin-5 + S-adenosyl-L-homocysteine; Co-precorrin-4 + S-adenosyl-L-methionine = Co-precorrin-5A + S-adenosyl-L-homocysteine + H(+)
- CobK, Precorrin-6x reductase (COG2099; EC 1.3.1.54): H845_RS14550 (WP_025439723.1, 256 aa)
  precorrin-6B + NADP(+) = precorrin-6A + NADPH + 2 H(+)
- CobL, Precorrin-6B methylase 1 (COG2241; EC 2.1.1.132): H845_RS14555 (WP_025439724.1, 415 aa)
  precorrin-6B + 2 S-adenosyl-L-methionine = precorrin-8X + 2 S-adenosyl-L-homocysteine + CO2 + 3 H(+)
- CobL, Precorrin-6B methylase 2 (COG2242; EC 2.1.1.132): H845_RS07575 (WP_025438494.1, 207 aa), H845_RS14555 (WP_025439724.1, 415 aa)
  precorrin-6B + 2 S-adenosyl-L-methionine = precorrin-8X + 2 S-adenosyl-L-homocysteine + CO2 + 3 H(+)
- CobH, Precorrin-8X methylmutase CbiC/CobH (COG2082; EC 5.4.99.61): H845_RS14535 (WP_025439720.1, 213 aa)
  precorrin-8X + 3 H(+) = hydrogenobyrinate
- CobB, Cobyrinic acid a,c-diamide synthase (COG1797; EC 6.3.5.9;EC6.3.5.11): H845_RS14575 (WP_244151040.1, 462 aa)
  hydrogenobyrinate + 2 L-glutamine + 2 ATP + 2 H2O = hydrogenobyrinate a,c-diamide + 2 L-glutamate + 2 ADP + 2 phosphate + 2 H(+); cob(II)yrinate + 2 L-glutamine + 2 ATP + 2 H2O = cob(II)yrinate a,c diamide + 2 L-glutamate + 2 ADP + 2 phosphate + 2 H(+)
- CobN, Cobalamin biosynthesis protein CobN, Mg-chelatase (COG1429; EC 6.6.1.2): H845_RS14525 (WP_025439718.1, 1124 aa)
  hydrogenobyrinate a,c-diamide + Co(2+) + ATP + H2O = cob(II)yrinate a,c diamide + ADP + phosphate + 5 H(+)
- CobT2, Cobalamin biosynthesis cobaltochelatase CobT subunit (COG4547; EC 6.6.1.2): H845_RS08060 (WP_025438578.1, 631 aa)
  hydrogenobyrinate a,c-diamide + Co(2+) + ATP + H2O = cob(II)yrinate a,c diamide + ADP + phosphate + 5 H(+)
- BtuR, ATP:corrinoid adenosyltransferase (COG2109; EC 2.5.1.17): H845_RS11170 (WP_025439129.1, 202 aa)
  (1) 2 cob(II)alamin + reduced [electron-transfer flavoprotein] + 2 ATP = 2 adenosylcob(III)alamin + 2 triphosphate + oxidized [electron-transfer flavoprotein] + 3 H(+). (2) 2 cob(II)yrinate a,c diamide + reduced [electron-transfer flavoprotein] + 2 ATP = 2 adenosylcob(III)yrinate a,c-diamide + 2 triphosphate + oxidized [electron-transfer flavoprotein] + 3 H(+)
- PduO, Cob(II)alamin adenosyltransferase (COG2096; EC 2.5.1.17): H845_RS10240 (WP_025438972.1, 190 aa)
  (1) 2 cob(II)alamin + reduced [electron-transfer flavoprotein] + 2 ATP = 2 adenosylcob(III)alamin + 2 triphosphate + oxidized [electron-transfer flavoprotein] + 3 H(+). (2) 2 cob(II)yrinate a,c diamide + reduced [electron-transfer flavoprotein] + 2 ATP = 2 adenosylcob(III)yrinate a,c-diamide + 2 triphosphate + oxidized [electron-transfer flavoprotein] + 3 H(+)
- CobQ, Cobyric acid synthase (COG1492; EC 6.3.5.10): H845_RS11165 (WP_025439128.1, 489 aa)
  adenosylcob(III)yrinate a,c-diamide + 4 L-glutamine + 4 ATP + 4 H2O = adenosylcob(III)yrate + 4 L-glutamate + 4 ADP + 4 phosphate + 4 H(+)
- CbiB, Cobalamin biosynthesis protein CobD/CbiB (COG1270; EC 6.3.1.10): H845_RS11160 (WP_038508212.1, 350 aa)
  (1) (R)-1-aminopropan-2-yl phosphate + adenosylcob(III)yrate + ATP = adenosylcob(III)inamide phosphate + ADP + phosphate + H(+). (2) (R)-1-aminopropan-2-ol + adenosylcob(III)yrate + ATP = adenosylcob(III)inamide + ADP + phosphate + H(+)
- CobY, GTP:adenosylcobinamide-phosphate guanylyltransferase (COG2266; EC 2.7.7.62): H845_RS04440 (WP_038507952.1, 255 aa)
  adenosylcob(III)inamide phosphate + GTP + H(+) = adenosylcob(III)inamide-GDP + diphosphate
- CobU, Adenosyl cobinamide kinase/adenosyl cobinamide phosphate guanylyltransferase (COG2087; EC 2.7.7.62;EC 2.7.1.156): H845_RS11175 (WP_025439130.1, 197 aa)
  adenosylcob(III)inamide phosphate + GTP + H(+) = adenosylcob(III)inamide-GDP + diphosphate; (1) adenosylcob(III)inamide + GTP = adenosylcob(III)inamide phosphate + GDP + H(+). (2) adenosylcob(III)inamide + ATP = adenosylcob(III)inamide phosphate + ADP + H(+)
- CbiG, Cobalt-precorrin 5A hydrolase (COG2073; EC 3.7.1.12): H845_RS14560 (WP_025439725.1, 124 aa)
  Co-precorrin-5A + H2O = Co-precorrin-5B + acetaldehyde + H(+)
- CbiD, Cobalt-precorrin-5B methyltransferase (COG1903; EC 2.1.1.195): H845_RS14570 (WP_025439727.1, 361 aa)
  Co-precorrin-5B + S-adenosyl-L-methionine = Co-precorrin-6A + S-adenosyl-L-homocysteine
- CobT, NaMN:DMB phosphoribosyltransferase (COG2038; EC 2.4.2.21): H845_RS11180 (WP_025439131.1, 342 aa)
  5,6-dimethylbenzimidazole + nicotinate beta-D-ribonucleotide = alpha-ribazole 5'-phosphate + nicotinate + H(+)
Not found in this genome: CobS (COG0368), CbiK (COG4822), SirB (COG2138), CbiZ (COG1865)
